CRISPR-Cas system in Pectinatus frisingensis MB139

Genome GCF_014076555.1 (Negativicutes); 14 of 46 orthologous groups present.

- Cas3, CRISPR-Cas type I system-associated endonuclease/helicase Cas3 (COG1203): F8M42_RS02485 (WP_182187821.1, 899 aa), F8M42_RS11010 (WP_182186704.1, 872 aa)
- Csm3, CRISPR-Cas system type III CSM-effector complex subunit Csm3, RAMP superfamily Cas7 group (COG1337): F8M42_RS04080 (WP_182188083.1, 234 aa)
- Cas2, CRISPR/Cas system-associated endoribonuclease Cas2 (COG1343): F8M42_RS10980 (WP_182186698.1, 96 aa)
- Cas10, CRISPR/Cas system-associated protein Cas10, large subunit of type III CRISPR-Cas systems, contains HD superfamily nuclease domain (COG1353): F8M42_RS04075 (WP_182188082.1, 706 aa)
- Cas4, CRISPR/Cas system-associated exonuclease Cas4, RecB family (COG1468): F8M42_RS10990 (WP_182186700.1, 222 aa)
- Cas1, CRISPR-Cas system-associated integrase Cas1 (COG1518): F8M42_RS02515 (WP_182187827.1, 315 aa), F8M42_RS10985 (WP_182186699.1, 343 aa)
- Cas5, CRISPR/Cas system-associated protein Cas5, RAMP superfamily (COG1688): F8M42_RS02505 (WP_182187825.1, 216 aa)
- Csa3, CRISPR-associated protein Csa3, CARF domain (COG3415): F8M42_RS09325 (WP_229711319.1, 348 aa), F8M42_RS13570 (WP_196595289.1, 153 aa)
- Cas7, CRISPR-Cas system type I effector complex subunit Cas7,  RAMP superfamily (COG3649): F8M42_RS10995 (WP_182186701.1, 284 aa)
- Cas6a, CRISPR/Cas system endoribonuclease Cas6, RAMP superfamily (COG5551): F8M42_RS04065 (WP_196603110.1, 291 aa)
- Cas6e, CRISPR-Cas system endoribonuclease Cas6e, RAMP superfamily (COG5934): F8M42_RS02500 (WP_182187824.1, 401 aa)
- Cas8c, CRISPR-Cas system type I-C effector complex large subunit Cas8c (COG5941): F8M42_RS11000 (WP_182186702.1, 673 aa)
- Cas8e, CRISPR-Cas system type I-E effector complex large subunit Cas8e (COG5942): F8M42_RS02490 (WP_182187822.1, 530 aa)
- Cse2gr11, CRISPR-Cas system type I-E effector complex small subunit Cse2 (COG5949): F8M42_RS02495 (WP_182187823.1, 196 aa)
Not found in this genome: Csm5 (COG1332), Cmr4 (COG1336), Cmr1 (COG1367), Csm2 (COG1421), Csx1 (COG1517), Csm4 (COG1567), Cas6 (COG1583), Cmr6 (COG1604), Cmr3 (COG1769), Cas7 (COG1857), Cas3 (COG2254), Cmr5 (COG3337), Cas9 (COG3513), Csm6 (COG4006), Cas4 (COG4343), Cas10d (COG5930), Cas12a (COG5931), Cas3f (COG5932), Cas5f (COG5933), Cas6f (COG5935), Cas7f (COG5936), Cas8a4 (COG5937), Cas8b1 (COG5938), Cas8b2 (COG5939), Cas8b3 (COG5940), Cas8f (COG5943), Cas8g1 (COG5944), Csb1gr7 (COG5945), Csb5gr5 (COG5946), Csc1gr5 (COG5947), Csc2gr7 (COG5948), Csx10gr5 (COG5950)
